beta-Lactam resistance - Pestalotiopsis fici
KEGG pathway pfy01501
Organism: Pestalotiopsis fici (Eukaryotes > Fungi > Ascomycetes > Sordariomycetes)
Projected from a reference pathway through KEGG orthologs, so not all of it need apply to this organism.
Class: Human Diseases > Drug resistance: antimicrobial

The beta-lactam antibiotics are the most widely used group of antibiotics, which exert their effect by interfering with the structural crosslinking of peptidoglycans in bacterial cell walls. Over the past decades, a rapid increase in the number of beta-lactam-resistant clinical isolates is observed. Bacterial resistance to beta-lactam antibiotics can be achieved by any of the following strategies: producing inactivating enzymes called beta-lactamases, altering the beta-lactam targets of penicillin-binding proteins (PBPs), reducing transport of beta-lactams into the periplasmic space via changes in porins, and using the mechanisms for exclusion of beta-lactams by way of efflux pumps. Resistance may result from intrinsic properties of organisms, through gene mutations, and through plasmid- and transposon-specified genes.

## Genes
- PFICI_14287: hypothetical protein [K01207; EC 3.2.1.52]
